Purine nucleoside salvage in Spirosoma linguale DSM 74

Class: Purine metabolism. Proteins placed by automatic annotation (unreviewed entries).

Other members. Genes: Slin_3943 (D2QIK7)
